Glycolysis in Rhipicephalus microplus

Class: Carbohydrate degradation. Proteins placed by automatic annotation (unreviewed entries).

Sub-pathway: D-glyceraldehyde 3-phosphate and glycerone phosphate from D-glucose
Step 1 of 4: hexokinase (EC 2.7.1.1); glucokinase (EC 2.7.1.2); mannokinase (EC 2.7.1.7). Genes: A0A0A7DSW7
  D-glucose + ATP = D-glucose 6-phosphate + ADP + H(+) [RHEA:17825]
  a D-hexose + ATP = a D-hexose 6-phosphate + ADP + H(+) [RHEA:22740]
  D-fructose + ATP = D-fructose 6-phosphate + ADP + H(+) [RHEA:16125]
  D-mannose + ATP = D-mannose 6-phosphate + ADP + H(+) [RHEA:11028]

Sub-pathway: D-glyceraldehyde 3-phosphate from glycerone phosphate
Step 1 of 1: triose-phosphate isomerase (EC 5.3.1.1). Genes: TIM (A8B3A8), J7GP27
  D-glyceraldehyde 3-phosphate = dihydroxyacetone phosphate [RHEA:18585]

Sub-pathway: pyruvate from D-glyceraldehyde 3-phosphate
Step 5 of 5: pyruvate kinase (EC 2.7.1.40). Genes: A0A0A7DS56
  pyruvate + ATP = phosphoenolpyruvate + ADP + H(+) [RHEA:18157]

Not placed at a step:
Other members. Genes: A0A8B0T1K3
